Ether lipid metabolism - Petaurus breviceps papuanus (sugar glider)
KEGG pathway pbrv00565
Organism: Petaurus breviceps papuanus (sugar glider) (Eukaryotes > Animals > Mammals > other Metatheria)
Genes are placed on KEGG's reference pathway by orthology. The organism may not use every step.
Class: Metabolism > Lipid metabolism

## Sulfoglycolipids biosynthesis, ceramide/1-alkyl-2-acylglycerol => sulfatide/seminolipid (module M00067, complete in this genome)
(1) N-Acylsphingosine => Galactosylceramide. UDP-alpha-D-galactose + N-Acylsphingosine <=> UDP + Galactosylceramide (R01500, EC 2.4.1.47). Catalysed by ceramide galactosyltransferase: UGT8 (138166994).
(2) Galactosylceramide => Sulfatide. 3'-Phosphoadenylyl sulfate + Galactosylceramide <=> Adenosine 3',5'-bisphosphate + Sulfatide (R04017, EC 2.8.2.11). Catalysed by galactosylceramide sulfotransferase: GAL3ST1 (138156194), 138156223, 138156230.
(3) New starting compound: 1-Alkyl-2-acylglycerol => Galactosyl-1-alkyl-2-acylglycerol. 1-Alkyl-2-acylglycerol + UDP-alpha-D-galactose <=> Galactosyl-1-alkyl-2-acylglycerol + UDP (R10804, EC 2.4.1.47). Catalysed by ceramide galactosyltransferase: UGT8.
(4) Galactosyl-1-alkyl-2-acylglycerol => Seminolipid. 3'-Phosphoadenylyl sulfate + Galactosyl-1-alkyl-2-acylglycerol <=> Adenosine 3',5'-bisphosphate + Seminolipid (R10805, EC 2.8.2.11). Catalysed by galactosylceramide sulfotransferase: GAL3ST1, 138156223, 138156230.

## Further reactions
  1-(1-Alkenyl)-sn-glycero-3-phosphocholine => sn-Glycero-3-phosphocholine. 1-(1-Alkenyl)-sn-glycero-3-phosphocholine + H2O <=> Aldehyde + sn-Glycero-3-phosphocholine (R02745, EC 3.3.2.2). Catalysed by alkenylglycerophosphocholine hydrolase: TMEM86A (138149754), 138153686, TMEM86B (138168235), 138168558.
  sn-Glycero-3-phosphoethanolamine => 1-(1-Alkenyl)-sn-glycero-3-phosphoethanolamine. 1-(1-Alkenyl)-sn-glycero-3-phosphoethanolamine + H2O <=> Aldehyde + sn-Glycero-3-phosphoethanolamine (R03415, EC 3.3.2.2). Catalysed by alkenylglycerophosphocholine hydrolase: TMEM86A, 138153686, TMEM86B, 138168558.
  1-(1-Alkenyl)-sn-glycero-3-phosphoethanolamine => O-1-Alk-1-enyl-2-acyl-sn-glycero-3-phosphoethanolamine. Acyl-CoA + 1-(1-Alkenyl)-sn-glycero-3-phosphoethanolamine <=> CoA + O-1-Alk-1-enyl-2-acyl-sn-glycero-3-phosphoethanolamine (R04413, EC 2.3.1.121). Catalysed by lysophospholipid acyltransferase: LPCAT4 (138168730).
  O-1-Alk-1-enyl-2-acyl-sn-glycero-3-phosphoethanolamine => 1-(1-Alkenyl)-sn-glycero-3-phosphoethanolamine. O-1-Alk-1-enyl-2-acyl-sn-glycero-3-phosphoethanolamine + H2O <=> 1-(1-Alkenyl)-sn-glycero-3-phosphoethanolamine + Carboxylate (R07379, EC 3.1.1.4). Catalysed by phospholipase B1, membrane-associated: PLB1 (138148986); cytosolic phospholipase A2: PLA2G4A (138151014), PLA2G4C (138173316), PLA2G4B (138175426), PLA2G4E (138175432), PLA2G4D (138175433), PLA2G4F (138175434); calcium-independent phospholipase A2: PLA2G6 (138156676).
  1-(1-Alkenyl)-sn-glycero-3-phosphoethanolamine => 1-(1-Alkenyl)-sn-glycerol. 1-(1-Alkenyl)-sn-glycero-3-phosphoethanolamine + H2O <=> 1-(1-Alkenyl)-sn-glycerol + Ethanolamine phosphate (R07380, EC 3.1.4.-). Catalysed by ectonucleotide pyrophosphatase/phosphodiesterase family member 6: ENPP6 (138167474).
  1-(1-Alkenyl)-sn-glycero-3-phosphoethanolamine => 1-(1-Alkenyl)-sn-glycero-3-phosphate. 1-(1-Alkenyl)-sn-glycero-3-phosphoethanolamine + H2O <=> 1-(1-Alkenyl)-sn-glycero-3-phosphate + Ethanolamine (R07388, EC 3.1.4.39). Catalysed by ectonucleotide pyrophosphatase/phosphodiesterase family member 2: ENPP2 (138155948); lysophospholipase D: GDPD3 (138142588), GDPD1 (138153716).
  O-1-Alk-1-enyl-2-acyl-sn-glycero-3-phosphoethanolamine <=> 1-Alkenyl-2-acylglycerol. O-1-Alk-1-enyl-2-acyl-sn-glycero-3-phosphoethanolamine + CMP <=> 1-Alkenyl-2-acylglycerol + CDP-ethanolamine (R07384, EC 2.7.8.1). Catalysed by ethanolaminephosphotransferase: SELENOI (138149107), 138170507; choline/ethanolamine phosphotransferase: CEPT1 (138162873).
  O-1-Alk-1-enyl-2-acyl-sn-glycero-3-phosphoethanolamine => 2-Acyl-1-(1-alkenyl)-sn-glycero-3-phosphate. O-1-Alk-1-enyl-2-acyl-sn-glycero-3-phosphoethanolamine + H2O <=> 2-Acyl-1-(1-alkenyl)-sn-glycero-3-phosphate + Ethanolamine (R07385, EC 3.1.4.4). Catalysed by phospholipase D1/2: PLD2 (138142184), PLD1 (138157778); phospholipase D3/4: PLD3 (138154476), PLD4 (138173695).
  1-Alkyl-2-acetyl-sn-glycerol => 2-Acetyl-1-alkyl-sn-glycero-3-phosphocholine. CDP-choline + 1-Alkyl-2-acetyl-sn-glycerol <=> CMP + 2-Acetyl-1-alkyl-sn-glycero-3-phosphocholine (R04321, EC 2.7.8.2). Catalysed by diacylglycerol cholinephosphotransferase: CHPT1 (138166740); choline/ethanolamine phosphotransferase: CEPT1.
  2-Acetyl-1-alkyl-sn-glycero-3-phosphocholine => 1-Organyl-2-lyso-sn-glycero-3-phosphocholine. 2-Acetyl-1-alkyl-sn-glycero-3-phosphocholine + H2O <=> 1-Organyl-2-lyso-sn-glycero-3-phosphocholine + Acetate (R04452, EC 3.1.1.47). Catalysed by platelet-activating factor acetylhydrolase: PLA2G7 (138144522), PAFAH2 (138154467); platelet-activating factor acetylhydrolase IB subunit alpha: PAFAH1B1 (138162453); platelet-activating factor acetylhydrolase IB subunit beta/gamma: PAFAH1B2 (138155191), PAFAH1B3 (138161896).
  1-Organyl-2-lyso-sn-glycero-3-phosphocholine => 2-Acetyl-1-alkyl-sn-glycero-3-phosphocholine. Acetyl-CoA + 1-Organyl-2-lyso-sn-glycero-3-phosphocholine <=> CoA + 2-Acetyl-1-alkyl-sn-glycero-3-phosphocholine (R03437, EC 2.3.1.67). Catalysed by lysophosphatidylcholine acyltransferase / lyso-PAF acetyltransferase: LPCAT1 (138152542), LPCAT2 (138157038); lysophospholipid acyltransferase: LPCAT4.
  1-Organyl-2-lyso-sn-glycero-3-phosphocholine => 1-Radyl-2-acyl-sn-glycero-3-phosphocholine. Acyl-CoA + 1-Organyl-2-lyso-sn-glycero-3-phosphocholine <=> CoA + 1-Radyl-2-acyl-sn-glycero-3-phosphocholine (R03438, EC 2.3.1.23). Catalysed by lysophosphatidylcholine acyltransferase / lyso-PAF acetyltransferase: LPCAT1, LPCAT2.
  1-Radyl-2-acyl-sn-glycero-3-phosphocholine => 1-Organyl-2-lyso-sn-glycero-3-phosphocholine. 1-Radyl-2-acyl-sn-glycero-3-phosphocholine + H2O <=> 1-Organyl-2-lyso-sn-glycero-3-phosphocholine + Carboxylate (R07387, EC 3.1.1.4). Catalysed by phospholipase B1, membrane-associated: PLB1; cytosolic phospholipase A2: PLA2G4A, PLA2G4C, PLA2G4B, PLA2G4E, PLA2G4D, PLA2G4F; calcium-independent phospholipase A2: PLA2G6.
  2-Acyl-1-alkyl-sn-glycero-3-phosphate => 1-Alkyl-2-acylglycerol. 2-Acyl-1-alkyl-sn-glycero-3-phosphate + H2O <=> 1-Alkyl-2-acylglycerol + Orthophosphate (R04162, EC 3.1.3.4). Catalysed by phospholipid phosphatase: 138164939, 138165308, PLPP1 (138167531), PLPP2 (138173289).
  1-Alkyl-2-acylglycerol => 1-Alkyl-2-acylglycerophosphoethanolamine. CDP-ethanolamine + 1-Alkyl-2-acylglycerol <=> CMP + 1-Alkyl-2-acylglycerophosphoethanolamine (R06364, EC 2.7.8.1). Catalysed by ethanolaminephosphotransferase: SELENOI, 138170507; choline/ethanolamine phosphotransferase: CEPT1.
  1-Alkyl-2-acylglycerophosphoethanolamine => O-1-Alk-1-enyl-2-acyl-sn-glycero-3-phosphoethanolamine. 1-Alkyl-2-acylglycerophosphoethanolamine + 2 Ferrocytochrome b5 + Oxygen + 2 H+ <=> O-1-Alk-1-enyl-2-acyl-sn-glycero-3-phosphoethanolamine + 2 Ferricytochrome b5 + 2 H2O (R04571, EC 1.14.19.77). Catalysed by plasmanylethanolamine desaturase: PEDS1 (138149398).
  1-Alkyl-2-acylglycerol => 1-Radyl-2-acyl-sn-glycero-3-phosphocholine. 1-Alkyl-2-acylglycerol + CDP-choline <=> 1-Radyl-2-acyl-sn-glycero-3-phosphocholine + CMP (R07389, EC 2.7.8.2). Catalysed by diacylglycerol cholinephosphotransferase: CHPT1; choline/ethanolamine phosphotransferase: CEPT1.
  Acylglycerone phosphate => O-Alkylglycerone phosphate. Acylglycerone phosphate + Long-chain alcohol <=> O-Alkylglycerone phosphate + Long-chain acid anion (R04311, EC 2.5.1.26). Catalysed by alkyldihydroxyacetonephosphate synthase: AGPS (138146534).

## Modules complete in this genome
  Sulfoglycolipids biosynthesis, ceramide/1-alkyl-2-acylglycerol => sulfatide/seminolipid (M00067)
